One subsystem of EMBL GEMs Oceanobacillus sojae SK 2, a genome-scale metabolic model of Oceanobacillus sojae SK 2: 94 reactions and 92 genes.
The model file names no subsystems; reactions are grouped by the subsystem or pathway that their identifiers have in BiGG, VMH, KEGG or MetaCyc, so a group may be only a fragment of its pathway.

- (S)-Propane-1,2-diol [extracellular space] <=> (S)-Propane-1,2-diol [cytosol]. S-Propane-1,2-diol facilitated transport, no gene assigned.
- H+ + L-Lactaldehyde + NADH <=> (S)-Propane-1,2-diol + NAD+ in the cytosol. Lacaldehyde reductase (S-propane-1,2-diol forming) (EC 1.1.1.77), encoded by WP_077603096.1 or WP_077603742.1.
- H2O + 2-Hydroxyhepta-2-4-dienedioate => 2,4-Dihydroxyhept-2-enedioate in the cytosol. 2hh24dd hydratase, encoded by WP_077602190.1.
- 2,4-Dihydroxyhept-2-enedioate => Pyruvate + Succinic semialdehyde in the cytosol. 2,4-dihydroxyhept-2-ene-1,7-dioic acid aldolase (EC 4.1.2.52), no gene assigned.
- 2-Dehydro-3-deoxy-D-galactonate 6-phosphate <=> Glyceraldehyde 3-phosphate + Pyruvate in the cytosol. 2-dehydro-3-deoxy-6-phosphogalactonate aldolase (EC 4.1.2.55), encoded by WP_077601676.1.
- D-Tagatose 1,6-biphosphate <=> Dihydroxyacetone phosphate + Glyceraldehyde 3-phosphate in the cytosol. Tagatose-bisphosphate aldolase (EC 4.1.2.40), encoded by WP_077602534.1.
- Dihydroxyacetone phosphate + H2O => Dihydroxyacetone + Phosphate in the cytosol. Alkaline phosphatase (EC 3.1.3.2), encoded by WP_077601730.1.
- Methylisocitrate <=> Pyruvate + Succinate in the cytosol. Methylisocitrate lyase (EC 4.1.3.30), encoded by WP_077600876.1.
- Arbutin 6-phosphate + H2O => D-Glucose 6-phosphate + Hydroquinone in the cytosol. Arbutin 6-phosphate glucohydrolase (EC 3.2.1.86), encoded by WP_077602335.1 or WP_077604757.1.
- Fructoselysine Phosphate + H2O <=> D-Glucose 6-phosphate + L-Lysine in the cytosol. Fructoselysine phosphate deglycase, encoded by WP_077604078.1.
- D-Glucose 1-phosphate <=> D-Glucose 6-phosphate in the cytosol. Phosphoglucomutase (EC 5.4.2.5), encoded by WP_077605001.1.
- D-Glucose 6-phosphate + UDPglucose => H+ + Alpha,alpha'-Trehalose 6-phosphate + UDP in the cytosol. Alpha,alpha-trehalose-phosphate synthase (UDP-forming) (EC 2.4.1.15), no gene assigned.
- H2O + Alpha,alpha'-Trehalose 6-phosphate => D-Glucose 6-phosphate + D-Glucose in the cytosol. Trehalose-6-phosphate hydrolase (EC 3.2.1.93), encoded by WP_077604844.1.
- N-acetylmuramate 6-phosphate + H2O => N-Acetyl-D-glucosamine 6-phosphate + D-Lactate in the cytosol. N-acetylmuramate 6-phosphate hydrolase (EC 4.2.1.126), encoded by WP_077601692.1.
- N-Acetyl-D-glucosamine 6-phosphate + H2O => Acetate + D-Glucosamine 6-phosphate in the cytosol. N-acetylglucosamine-6-phosphate deacetylase (EC 3.5.1.25), encoded by WP_077601548.1.
- D-Glucosamine 6-phosphate + H2O => D-Fructose 6-phosphate + Ammonium in the cytosol. Glucosamine-6-phosphate deaminase (EC 3.5.99.6), encoded by WP_077601740.1 or WP_077604389.1.
- D-Fructose 6-phosphate + H2O => D-Fructose + Phosphate in the cytosol. D-fructose 6-phosphate phosphatase, encoded by WP_077601424.1.
- ATP + D-Fructose => ADP + D-Fructose 6-phosphate + H+ in the cytosol. Hexokinase (D-fructose:ATP) (EC 2.7.1.4), encoded by WP_077602475.1.
- D-Mannitol 1-phosphate + NAD+ <=> D-Fructose 6-phosphate + H+ + NADH in the cytosol. Mannitol-1-phosphate 5-dehydrogenase (EC 1.1.1.17), encoded by WP_077601880.1.
- D-Mannose 6-phosphate <=> D-Fructose 6-phosphate in the cytosol. Mannose-6-phosphate isomerase (EC 5.3.1.8), encoded by WP_077602578.1.
- N-Acetyl-D-mannosamine 6-phosphate <=> N-Acetyl-D-glucosamine 6-phosphate in the cytosol. N-acetylmannosamine 6-phosphate epimerase (EC 5.1.3.9), encoded by WP_077604326.1.
- N-Acetylneuraminate => N-Acetyl-D-mannosamine + Pyruvate in the cytosol. N-Acetylneuraminate lyase (EC 4.1.3.3), no gene assigned.
- N-Acetyl-D-mannosamine + ATP => N-Acetyl-D-mannosamine 6-phosphate + ADP + H+ in the cytosol. N-acetyl-D-mannosamine kinase (EC 2.7.1.60), encoded by WP_077601956.1.
- Adenosine + H2O => Adenine + D-Ribose in the cytosol. Adenosine hydrolase (EC 3.2.2.8), encoded by WP_077604352.1.
- ATP + D-Ribose => ADP + H+ + Alpha-D-Ribose 5-phosphate in the cytosol. Ribokinase (EC 2.7.1.15), encoded by WP_077601593.1 or WP_077602651.1 or WP_077604353.1.
- Alpha-D-Ribose 1-phosphate <=> Alpha-D-Ribose 5-phosphate in the cytosol. Phosphopentomutase (EC 5.4.2, 5.4.2.2, 5.4.2.7), encoded by WP_077601672.1 or WP_077603086.1.
- H2O + Alpha-D-Ribose 5-phosphate => Phosphate + D-Ribose in the cytosol. Ribose 5-phosphate phosphatase, encoded by WP_077601424.1.
- Methanol + NAD+ <=> Formaldehyde + H+ + NADH in the cytosol. Alcohol dehydrogenase (methanol) (EC 1.1.1.244), encoded by WP_077604373.1.
- D-Glyceraldehyde + H+ + NADH <=> Glycerol + NAD+ in the cytosol. Alcohol dehydrogenase (glycerol) (EC 1.1.1.72), encoded by WP_077601805.1.
- Glycerol + NAD+ => Dihydroxyacetone + H+ + NADH in the cytosol. Glycerol dehydrogenase (EC 1.1.1.6), encoded by WP_077603814.1.
- ATP + Glycerol => ADP + Glycerol 3-phosphate + H+ in the cytosol. Glycerol kinase (EC 2.7.1.30), encoded by WP_077604642.1.
- Glycerol 3-phosphate + H2O => Glycerol + Phosphate in the cytosol. Glycerol-3-phosphatase (EC 3.1.3.21), encoded by WP_077601424.1.
- NAD+ + Butanol <=> Butanal + H+ + NADH in the cytosol. Alcohol dehydrogenase (butanol) (EC 1.1.1, 1.1.1.-), encoded by WP_077601805.1 or WP_077605183.1.
- Butanal + H2O + NAD+ => Butyrate (n-C4:0) + 2 H+ + NADH in the cytosol. Aldehyde dehydrogenase (butanal, NAD), encoded by WP_077601804.1.
- H2O + NADP+ + Propanal => 2 H+ + NADPH + Propionate (n-C3:0) in the cytosol. Aldehyde dehydrogenase (propanal, NADP), encoded by WP_077601914.1.
- ATP + CoA + Propionate (n-C3:0) => ADP + Phosphate + Propanoyl-CoA in the cytosol. Acetate-CoA ligase (ADP-forming) (EC 6.2.1.13), encoded by WP_077604501.1.
- H2O + Oxaloacetate + Propanoyl-CoA => 2-Methylcitrate + CoA + H+ in the cytosol. 2-methylcitrate synthase (EC 2.3.3.5), encoded by WP_077600874.1.
- 2-Methylcitrate => Cis-2-Methylaconitate + H2O in the cytosol. 2-methylcitrate dehydratase (EC 4.2.1.79), no gene assigned.
- Cis-2-Methylaconitate + H2O <=> Methylisocitrate in the cytosol. 2-methylisocitrate dehydratase (EC 4.2.1.99), encoded by WP_077604357.1.
- Phosphate + Propanoyl-CoA => CoA + Propanoyl phosphate in the cytosol. Phosphate acetyltransferase (EC 2.3.1.8), encoded by WP_077602307.1.
- ADP + Propanoyl phosphate <=> ATP + Propionate (n-C3:0) in the cytosol. Propionate kinase (EC 2.7.2.15), encoded by WP_077600977.1.
- Allantoate + 2 H+ + 2 H2O => CO2 + 2 Ammonium + (-)-Ureidoglycolate in the cytosol. Allantoate amidohydrolase (EC 3.5.3.9), encoded by WP_077601705.1 or WP_077602662.1 or WP_077604607.1.
- D Arabinose <=> D-Ribulose in the cytosol. L-fucose isomerase (EC 5.3.1.3), encoded by WP_077601233.1.
- L-Arabinose <=> L-Ribulose in the cytosol. L-arabinose isomerase (EC 5.3.1.4), no gene assigned.
- ATP + L-Ribulose => ADP + H+ + L-Ribulose 5-phosphate in the cytosol. L-ribulokinase (L-ribulose) (EC 2.7.1.16), no gene assigned.
- L-Ribulose 5-phosphate <=> D-Xylulose 5-phosphate in the cytosol. L-ribulose-phosphate 4-epimerase (EC 5.1.3.4), encoded by WP_077602632.1.
- H2O + 6pgg c => D-Glucose 6-phosphate + D-Glucose in the cytosol. 6-phospho-beta-glucosidase, encoded by WP_077602335.1 or WP_077604757.1.
- H2O + Cyclic diguanosine monophosphate => H+ + 5-Phosphoguanylyl(3->5)guanosine in the cytosol. 3,5-cyclic-nucleotide phosphodiesterase, encoded by WP_077601788.1 or WP_077604052.1 or WP_077604102.1.
- Cytidine + H2O => Cytosine + D-Ribose in the cytosol. Cytidine hydrolase (EC 3.2.2.8), encoded by WP_077602511.1 or WP_077604352.1.
- ATP + Deoxyribose => 2-Deoxy-D-ribose 5-phosphate + ADP + H+ in the cytosol. Deoxyribokinase (EC 2.7.1.15), encoded by WP_077601593.1 or WP_077604353.1.
- 2-Deoxy-D-ribose 5-phosphate => Acetaldehyde + Glyceraldehyde 3-phosphate in the cytosol. Deoxyribose-phosphate aldolase (EC 4.1.2.4), encoded by WP_077601281.1.
- Acetaldehyde + H2O + NAD+ => Acetate + 2 H+ + NADH in the cytosol. Aldehyde dehydrogenase (acetaldehyde, NAD) (EC 1.2.1.5), encoded by WP_077601804.1 or WP_077601914.1 or WP_077602222.1 or WP_077603096.1 or WP_077603710.1 or (WP_077601804.1 and WP_077603096.1).
- Acetaldehyde + H2O + NADP+ => Acetate + 2 H+ + NADPH in the cytosol. Aldehyde dehydrogenase (acetaldehyde, NADP) (EC 1.2.1.5), encoded by WP_077601914.1.
- 2-Deoxy-D-ribose 1-phosphate <=> 2-Deoxy-D-ribose 5-phosphate in the cytosol. Phosphopentomutase 2 (deoxyribose) (EC 5.4.2.7), encoded by WP_077603086.1.
- H2O + Sucrose 6-phosphate => D-Fructose + D-Glucose 6-phosphate in the cytosol. Beta-fructofuranosidase (EC 3.2.1.26), encoded by WP_077602279.1 or WP_077602514.1 or WP_077605190.1.
- Formyl-CoA + Oxalate <=> Formate + Oxalyl-CoA in the cytosol. Formyl-CoA Transferase (EC 2.8.3.16), encoded by WP_077603706.1.
- ATP + D-Fructose 1-phosphate => ADP + D-Fructose 1,6-bisphosphate + H+ in the cytosol. Fructose-1-phosphate kinase (EC 2.7.1.56), encoded by WP_077602634.1 or WP_077602887.1 or WP_077603732.1.
- ATP + Fructoselysine => ADP + Fructoselysine Phosphate + H+ in the cytosol. Fructoselysine Kinase, encoded by WP_077603430.1.
- D-Galactonate => 2-Dehydro-3-deoxy-D-galactonate + H2O in the cytosol. Galactonate dehydratase (EC 4.2.1.6), encoded by WP_077601676.1.
- 2-Dehydro-3-deoxy-D-galactonate + ATP => 2-Dehydro-3-deoxy-D-galactonate 6-phosphate + ADP + H+ in the cytosol. 2-dehydro-3-deoxygalactonokinase (EC 2.7.1.58), no gene assigned.
- H2O + Melibiose => D-Galactose + D-Glucose in the cytosol. A-galactosidase (melibiose) (EC 3.2.1.22), encoded by WP_077604730.1.
- ATP + D-Galactose <=> ADP + Alpha-D-Galactose 1-phosphate + H+ in the cytosol. Galactokinase (EC 2.7.1.6), encoded by WP_077604713.1.
- Galactitol 1-phosphate + NAD+ <=> H+ + NADH + D-Tagatose 6-phosphate in the cytosol. Galactitol-1-phosphate dehydrogenase (EC 1.1.1.251, 1.1.1.), encoded by WP_077602715.1.
- ATP + D-Tagatose 6-phosphate => ADP + H+ + D-Tagatose 1,6-biphosphate in the cytosol. Phosphofructokinase (EC 2.7.1.56), encoded by WP_077600993.1 or WP_077601742.1.
- ATP + D-Gluconate => 6-Phospho-D-gluconate + ADP + H+ in the cytosol. Gluconokinase (EC 2.7.1.12), encoded by WP_077605188.1.
- D-Glucuronate <=> D-Fructuronate in the cytosol. Glucuronate isomerase (D-glucuronate) (EC 5.3.1.12), encoded by WP_077602719.1.
- D-Mannonate + NAD+ <=> D-Fructuronate + H+ + NADH in the cytosol. Mannonate oxidoreductase (EC 1.1.1.57), no gene assigned.
- D-Galacturonate <=> D-Tagaturonate in the cytosol. Glucuronate isomerase (D-galacturonate) (EC 5.3.1.12), encoded by WP_077602719.1.
- H+ + Hydroxypyruvate + NADH => (R)-Glycerate + NAD+ in the cytosol. Hydroxypyruvate reductase (NADH) (EC 1.1.1.81), encoded by WP_077602133.1 or WP_077603510.1 or WP_077603768.1.
- 2-Hydroxy-3-oxopropanoate + H+ + NADH <=> (R)-Glycerate + NAD+ in the cytosol. Tartronate semialdehyde reductase (EC 1.1.1.60), encoded by WP_077602540.1.
- H+ + Hydroxypyruvate + NADPH => (R)-Glycerate + NADP+ in the cytosol. Hydroxypyruvate reductase (NADPH) (EC 1.1.1.81), encoded by WP_077602133.1 or WP_077603510.1.
- Myo-Inositol + NADP+ <=> H+ + NADPH + 2-Inosose in the cytosol. Ketoinositol reductase, encoded by WP_077601634.1 or WP_077602572.1.
- H2O + Lactose => D-Galactose + D-Glucose in the cytosol. B-galactosidase (EC 3.2.1.23), encoded by WP_077602115.1.
- H2O + Lactose => D-Galactose + D-Glucose in the periplasm. B-galactosidase (EC 3.2.1.23), no gene assigned.
- H2O + L-Lactaldehyde + NAD+ => 2 H+ + L-Lactate + NADH in the cytosol. Lactaldehyde dehydrogenase (EC 1.2.1.22), encoded by WP_077601804.1 or WP_077601914.1 or WP_077605183.1.
- D-Malate + NAD+ => CO2 + NADH + Pyruvate in the cytosol. Malate decarboxylating oxidoreductase (decarboxylating) (EC 1.1.1.83), encoded by WP_077602062.1 or WP_077604875.1.
- H2O + Maltoheptaose => D-Glucose + Maltohexaose in the cytosol. Maltodextrin glucosidase (maltoheptaose) (EC 3.2.1.20), encoded by WP_077604730.1.
- H2O + Maltohexaose => D-Glucose + Maltopentaose in the cytosol. Maltodextrin glucosidase (maltohexaose) (EC 3.2.1.20), encoded by WP_077604730.1.
- H2O + Maltopentaose => D-Glucose + Maltotetraose in the cytosol. Maltodextrin glucosidase (maltopentaose) (EC 3.2.1.74), encoded by WP_077604730.1.
- H2O + Maltotetraose => D-Glucose + Maltotriose in the cytosol. Maltodextrin glucosidase (maltotetraose), encoded by WP_077601900.1 or WP_077604730.1.
- H2O + Maltotriose => D-Glucose + Maltose in the cytosol. Maltodextrin glucosidase (maltotriose) (EC 3.2.1.20), encoded by WP_077601900.1 or WP_077604730.1.
- Trehalose <=> Maltose in the cytosol. Maltose trehalose isomerase (EC 5.4.99.16), encoded by WP_077603287.1.
- H+ + (S)-Methylmalonyl-CoA => CO2 + Propanoyl-CoA in the cytosol. Methylmalonyl-CoA decarboxylase (EC 4.1.1.9), no gene assigned.
- D-Mannonate => 2-Dehydro-3-deoxy-D-gluconate + H2O in the cytosol. D-mannonate hydrolyase (EC 4.2.1.8), encoded by WP_077602718.1.
- 2-Dehydro-3-deoxy-D-gluconate + ATP => 2-Dehydro-3-deoxy-D-gluconate 6-phosphate + ADP + H+ in the cytosol. 2-dehydro-3-deoxygluconokinase (EC 2.7.1.45), encoded by WP_077602589.1 or WP_077604298.1.
- 2-Phosphoglycolate + H2O => Glycolate + Phosphate in the cytosol. Phosphoglycolate phosphatase (EC 3.1.3.18), encoded by WP_077601890.1 or WP_077601959.1 or WP_077604797.1 or WP_077604902.1.
- D-Mannose 1-phosphate <=> D-Mannose 6-phosphate in the cytosol. Phosphomannomutase (EC 5.4.2.8), encoded by WP_077604736.1.
- H2O + D-Mannose 6-phosphate => D-Mannose + Phosphate in the cytosol. Mannose 6-phosphate phosphatase, encoded by WP_077601424.1 or WP_077602130.1.
- ATP + D-Mannose => ADP + H+ + D-Mannose 6-phosphate in the cytosol. Hexokinase (D-mannose:ATP) (EC 2.7.1.7), no gene assigned.
- H2O + Sucrose => D-Fructose + D-Glucose in the cytosol. Sucrose hydrolyzing enzyme (EC 3.2.1.48), encoded by WP_077602279.1 or WP_077602514.1 or WP_077605190.1.
- H2O + Trehalose => 2 D-Glucose in the periplasm. Alpha,alpha-trehalase (periplasm) (EC 3.2.1.28), no gene assigned.
- UDPglucose <=> UDPgalactose in the cytosol. UDPglucose 4-epimerase (EC 5.1.3.2), encoded by WP_077601707.1 or WP_077602077.1 or WP_077602346.1 or WP_077603458.1 or WP_077604714.1.
- H2O + Uridine => D-Ribose + Uracil in the cytosol. Uridine hydrolase (EC 3.2.2.3), encoded by WP_077602511.1 or WP_077604352.1.
- 4-Methyl-2-oxopentanoate + CoA + Ferredoxin (oxidized form 4:2) <=> CO2 + H+ + Isovaleryl-CoA + Ferredoxin (reduced form 4:2) in the cytosol. 4-methyl-2-oxopentaoate dehydrogenase (ferredoxin), no gene assigned.

Subsystem: Alternate Carbon Metabolism